# Citrate cycle (TCA cycle) - Serratia surfactantfaciens
KEGG pathway ssur00020
Organism: Serratia surfactantfaciens (Prokaryotes > Bacteria > Enterobacteria > Serratia)
Genes are placed on KEGG's reference pathway by orthology. The organism may not use every step.
Class: Metabolism > Carbohydrate metabolism

The citrate cycle (TCA cycle, Krebs cycle) is an important aerobic pathway for the final steps of the oxidation of carbohydrates and fatty acids. The cycle starts with acetyl-CoA, the activated form of acetate, derived from glycolysis and pyruvate oxidation for carbohydrates and from beta oxidation of fatty acids. The two-carbon acetyl group in acetyl-CoA is transferred to the four-carbon compound of oxaloacetate to form the six-carbon compound of citrate. In a series of reactions two carbons in citrate are oxidized to CO2 and the reaction pathway supplies NADH for use in the oxidative phosphorylation and other metabolic processes. The pathway also supplies important precursor metabolites including 2-oxoglutarate. At the end of the cycle the remaining four-carbon part is transformed back to oxaloacetate. According to the genome sequence data, many organisms seem to lack genes for the full cycle, but contain genes for specific segments.

[Citrate cycle (TCA cycle, Krebs cycle) (module M00009, complete in this genome)]
1) Acetyl-CoA + Oxaloacetate <=> Citrate. Citrate + CoA <=> Acetyl-CoA + H2O + Oxaloacetate (R00351, EC 2.3.3.1). Catalysed by citrate synthase: ATE40_002875.
2) Citrate <=> Isocitrate. Citrate <=> cis-Aconitate + H2O (R01325, EC 4.2.1.3). Catalysed by aconitate hydratase: ATE40_009940; aconitate hydratase 2 / 2-methylisocitrate dehydratase: ATE40_017295. Then: Isocitrate <=> cis-Aconitate + H2O (R01900, EC 4.2.1.3). Catalysed by aconitate hydratase: ATE40_009940; aconitate hydratase 2 / 2-methylisocitrate dehydratase: ATE40_017295. Alternatively: Citrate <=> Isocitrate (R01324, EC 4.2.1.3). Catalysed by aconitate hydratase: ATE40_009940; aconitate hydratase 2 / 2-methylisocitrate dehydratase: ATE40_017295.
3) Isocitrate => 2-Oxoglutarate. Isocitrate + NADP+ <=> Oxalosuccinate + NADPH + H+ (R01899, EC 1.1.1.42). Catalysed by isocitrate dehydrogenase: ATE40_006810. Then: Oxalosuccinate <=> 2-Oxoglutarate + CO2 (R00268, EC 1.1.1.42). Catalysed by isocitrate dehydrogenase: ATE40_006810. Alternatively: Isocitrate + NADP+ <=> 2-Oxoglutarate + CO2 + NADPH + H+ (R00267, EC 1.1.1.42). Catalysed by isocitrate dehydrogenase: ATE40_006810.
4) 2-Oxoglutarate + Enzyme N6-(lipoyl)lysine => [Dihydrolipoyllysine-residue succinyltransferase] S-succinyldihydrolipoyllysine. 2-Oxoglutarate + Thiamin diphosphate <=> 3-Carboxy-1-hydroxypropyl-ThPP + CO2 (R00621, EC 1.2.4.2). Catalysed by 2-oxoglutarate dehydrogenase E1 component: ATE40_002900. Then: 3-Carboxy-1-hydroxypropyl-ThPP + Enzyme N6-(lipoyl)lysine <=> [Dihydrolipoyllysine-residue succinyltransferase] S-succinyldihydrolipoyllysine + Thiamin diphosphate (R03316, EC 1.2.4.2). Catalysed by 2-oxoglutarate dehydrogenase E1 component: ATE40_002900. Alternatively: 2-Oxoglutarate + Enzyme N6-(lipoyl)lysine <=> [Dihydrolipoyllysine-residue succinyltransferase] S-succinyldihydrolipoyllysine + CO2 (R01700, EC 1.2.4.2). Catalysed by 2-oxoglutarate dehydrogenase E1 component: ATE40_002900.
5) [Dihydrolipoyllysine-residue succinyltransferase] S-succinyldihydrolipoyllysine <=> Succinyl-CoA + Enzyme N6-(dihydrolipoyl)lysine. Succinyl-CoA + Enzyme N6-(dihydrolipoyl)lysine <=> CoA + [Dihydrolipoyllysine-residue succinyltransferase] S-succinyldihydrolipoyllysine (R02570, EC 2.3.1.61). Catalysed by 2-oxoglutarate dehydrogenase E2 component (dihydrolipoamide succinyltransferase): ATE40_002905.
6) Enzyme N6-(dihydrolipoyl)lysine <=> Enzyme N6-(lipoyl)lysine. Enzyme N6-(dihydrolipoyl)lysine + NAD+ <=> Enzyme N6-(lipoyl)lysine + NADH + H+ (R07618, EC 1.8.1.4). Catalysed by dihydrolipoyl dehydrogenase: ATE40_017300, ATE40_020135.
7) Succinyl-CoA <=> Succinate. ATP + Succinate + CoA <=> ADP + Orthophosphate + Succinyl-CoA (R00405, EC 6.2.1.5). Catalysed by succinyl-CoA synthetase alpha subunit: ATE40_002915; succinyl-CoA synthetase beta subunit: ATE40_002910.
8) Succinate <=> Fumarate. Quinone + Succinate <=> Hydroquinone + Fumarate (R02164, EC 1.3.5.1). Catalysed by succinate dehydrogenase flavoprotein subunit: ATE40_002890; succinate dehydrogenase iron-sulfur subunit: ATE40_002895; succinate dehydrogenase cytochrome b subunit: ATE40_002880; succinate dehydrogenase membrane anchor subunit: ATE40_002885; succinate dehydrogenase flavoprotein subunit: ATE40_022475; succinate dehydrogenase iron-sulfur subunit: ATE40_022470; succinate dehydrogenase subunit C: ATE40_022465; succinate dehydrogenase subunit D: ATE40_022460.
9) Fumarate <=> (S)-Malate. (S)-Malate <=> Fumarate + H2O (R01082, EC 4.2.1.2). Catalysed by fumarate hydratase, class I: ATE40_017355; fumarate hydratase, class II: ATE40_008185.
10) (S)-Malate => Oxaloacetate. (S)-Malate + NAD+ <=> Oxaloacetate + NADH + H+ (R00342, EC 1.1.1.37). Catalysed by malate dehydrogenase: ATE40_022745. Alternatively: (S)-Malate + Quinone <=> Oxaloacetate + Hydroquinone (R00361, EC 1.1.5.4). Catalysed by malate dehydrogenase (quinone): ATE40_004340.

[Pyruvate oxidation, pyruvate => acetyl-CoA (module M00307, complete in this genome)]
1) Pyruvate + Thiamin diphosphate => 2-(alpha-Hydroxyethyl)thiamine diphosphate. Pyruvate + Thiamin diphosphate <=> 2-(alpha-Hydroxyethyl)thiamine diphosphate + CO2 (R00014, EC 1.2.4.1). Catalysed by pyruvate dehydrogenase E1 component: ATE40_011755, ATE40_017310.
2) 2-(alpha-Hydroxyethyl)thiamine diphosphate + Enzyme N6-(lipoyl)lysine <=> [Dihydrolipoyllysine-residue acetyltransferase] S-acetyldihydrolipoyllysine + Thiamin diphosphate (R03270, EC 1.2.4.1). Catalysed by pyruvate dehydrogenase E1 component: ATE40_011755, ATE40_017310.
3) [Dihydrolipoyllysine-residue acetyltransferase] S-acetyldihydrolipoyllysine <=> Acetyl-CoA + Enzyme N6-(dihydrolipoyl)lysine. Acetyl-CoA + Enzyme N6-(dihydrolipoyl)lysine <=> CoA + [Dihydrolipoyllysine-residue acetyltransferase] S-acetyldihydrolipoyllysine (R02569, EC 2.3.1.12). Catalysed by pyruvate dehydrogenase E2 component (dihydrolipoyllysine-residue acetyltransferase): aceF (ATE40_017305).
- Alternative to steps 1-3: Pyruvate => Acetyl-CoA. Pyruvate + CoA + NAD+ <=> Acetyl-CoA + CO2 + NADH + H+ (R00209, EC 1.2.1.104). Catalysed by pyruvate dehydrogenase E1 component: ATE40_011755, ATE40_017310; dihydrolipoyl dehydrogenase: ATE40_017300, ATE40_020135; pyruvate dehydrogenase E2 component (dihydrolipoyllysine-residue acetyltransferase): aceF. Alternatively: 2 Reduced ferredoxin + Acetyl-CoA + CO2 + 2 H+ <=> 2 Oxidized ferredoxin + Pyruvate + CoA (R01196, EC 1.2.7.1). Catalysed by pyruvate-ferredoxin/flavodoxin oxidoreductase: ATE40_009680. Alternatively: Pyruvate + CoA + Oxidized flavodoxin <=> Acetyl-CoA + CO2 + Reduced flavodoxin (R10866, EC 1.2.8.1). Catalysed by pyruvate-ferredoxin/flavodoxin oxidoreductase: ATE40_009680.
4) Enzyme N6-(dihydrolipoyl)lysine <=> Enzyme N6-(lipoyl)lysine. Reaction R07618 (ATE40_017300, ATE40_020135), as in step 6 of module M00009.

[Further reactions]
- Oxaloacetate => Phosphoenolpyruvate. ATP + Oxaloacetate <=> ADP + Phosphoenolpyruvate + CO2 (R00341, EC 4.1.1.49). Catalysed by phosphoenolpyruvate carboxykinase (ATP): ATE40_007045, ATE40_019470.

[Compounds on the reference map, across all species]
Pyruvate; Acetyl-CoA; 2-Oxoglutarate; Oxaloacetate; Succinate; Thiamin diphosphate; Phosphoenolpyruvate; Succinyl-CoA; Fumarate; (S)-Malate; Citrate; Isocitrate; cis-Aconitate; 2-(alpha-Hydroxyethyl)thiamine diphosphate; Oxalosuccinate; 3-Carboxy-1-hydroxypropyl-ThPP; Enzyme N6-(lipoyl)lysine; Enzyme N6-(dihydrolipoyl)lysine; [Dihydrolipoyllysine-residue succinyltransferase] S-succinyldihydrolipoyllysine; [Dihydrolipoyllysine-residue acetyltransferase] S-acetyldihydrolipoyllysine

[Modules complete in this genome]
- Citrate cycle, first carbon oxidation, oxaloacetate => 2-oxoglutarate (M00010)
- Citrate cycle, second carbon oxidation, 2-oxoglutarate => oxaloacetate (M00011)
- Gluconeogenesis, oxaloacetate => fructose-6P (M00003)
- Citrate cycle (TCA cycle, Krebs cycle) (M00009)
- Pyruvate oxidation, pyruvate => acetyl-CoA (M00307)
- Methylcitrate cycle (M00982)

[Related pathways]
- Glycolysis / Gluconeogenesis; Ascorbate and aldarate metabolism; Fatty acid biosynthesis; Fatty acid degradation; Oxidative phosphorylation; Arginine biosynthesis; Alanine, aspartate and glutamate metabolism; Valine, leucine and isoleucine degradation; Tyrosine metabolism; D-Amino acid metabolism; Glyoxylate and dicarboxylate metabolism
